A KEGG organism pathway
Organism: Pradoshia sp. D12 (Prokaryotes > Bacteria > Bacilli > Pradoshia)
The steps and any description are KEGG's general ones. This genome's genes are matched to them by orthology.

Genes
F7984_00040: 16S ribosomal RNA [K01977]
F7984_00130: 16S ribosomal RNA [K01977]
F7984_00425: 16S ribosomal RNA [K01977]
F7984_00865: 16S ribosomal RNA [K01977]
F7984_01380: 16S ribosomal RNA [K01977]
F7984_01800: 16S ribosomal RNA [K01977]
F7984_01820: 16S ribosomal RNA [K01977]
F7984_03140: 16S ribosomal RNA [K01977]
F7984_15905: 16S ribosomal RNA [K01977]
F7984_00055: 23S ribosomal RNA [K01980]
F7984_00145: 23S ribosomal RNA [K01980]
F7984_00430: 23S ribosomal RNA [K01980]
F7984_00870: 23S ribosomal RNA [K01980]
F7984_01385: 23S ribosomal RNA [K01980]
F7984_01805: 23S ribosomal RNA [K01980]
F7984_01825: 23S ribosomal RNA [K01980]
F7984_03145: 23S ribosomal RNA [K01980]
F7984_15900: 23S ribosomal RNA [K01980]
rrf (F7984_00060): 5S ribosomal RNA [K01985]
rrf (F7984_00150): 5S ribosomal RNA [K01985]
rrf (F7984_00435): 5S ribosomal RNA [K01985]
rrf (F7984_00475): 5S ribosomal RNA [K01985]
rrf (F7984_00875): 5S ribosomal RNA [K01985]
rrf (F7984_01390): 5S ribosomal RNA [K01985]
rrf (F7984_01810): 5S ribosomal RNA [K01985]
rrf (F7984_01830): 5S ribosomal RNA [K01985]
rrf (F7984_03150): 5S ribosomal RNA [K01985]
rrf (F7984_15895): 5S ribosomal RNA [K01985]
rpsA (F7984_11560): 30S ribosomal protein S1 [K02945]
rpsB (F7984_06970): 30S ribosomal protein S2 [K02967]
rpsC (F7984_00680): 30S ribosomal protein S3 [K02982]
rpsD (F7984_15365): 30S ribosomal protein S4 [K02986]
F7984_00735: 30S ribosomal protein S5 [K02988]
F7984_18785: 30S ribosomal protein S6 [K02990]
rpsG (F7984_00620): 30S ribosomal protein S7 [K02992]
rpsH (F7984_00720): 30S ribosomal protein S8 [K02994]
rpsI (F7984_00825): 30S ribosomal protein S9 [K02996]
rpsJ (F7984_00645): 30S ribosomal protein S10 [K02946]
rpsK (F7984_00785): 30S ribosomal protein S11 [K02948]
F7984_00615: 30S ribosomal protein S12 [K02950]
rpsM (F7984_00780): 30S ribosomal protein S13 [K02952]
rpsN (F7984_00715): 30S ribosomal protein S14 [K02954]
rpsO (F7984_07065): 30S ribosomal protein S15 [K02956]
rpsP (F7984_06685): 30S ribosomal protein S16 [K02959]
rpsQ (F7984_00695): 30S ribosomal protein S17 [K02961]
rpsR (F7984_18775): 30S ribosomal protein S18 [K02963]
rpsS (F7984_00670): 30S ribosomal protein S19 [K02965]
rpsT (F7984_13925): 30S ribosomal protein S20 [K02968]
F7984_13860: 30S ribosomal protein S21 [K02970]
F7984_00580: 50S ribosomal protein L1 [K02863]
rplB (F7984_00665): 50S ribosomal protein L2 [K02886]
F7984_00650: 50S ribosomal protein L3 [K02906]
rplD (F7984_00655): 50S ribosomal protein L4 [K02926]
rplE (F7984_00710): 50S ribosomal protein L5 [K02931]
F7984_00725: 50S ribosomal protein L6 [K02933]
F7984_00610: 50S ribosomal protein L7ae-like protein [K07590]
F7984_18765: 50S ribosomal protein L9 [K02939]
F7984_00585: 50S ribosomal protein L10 [K02864]
rplK (F7984_00575): 50S ribosomal protein L11 [K02867]
F7984_00590: 50S ribosomal protein L7/L12 [K02935]
rplM (F7984_00820): 50S ribosomal protein L13 [K02871]
rplN (F7984_00700): 50S ribosomal protein L14 [K02874]
F7984_00745: 50S ribosomal protein L15 [K02876]
rplP (F7984_00685): 50S ribosomal protein L16 [K02878]
rplQ (F7984_00795): 50S ribosomal protein L17 [K02879]
F7984_00730: 50S ribosomal protein L18 [K02881]
F7984_06710: 50S ribosomal protein L19 [K02884]
rplT (F7984_14990): 50S ribosomal protein L20 [K02887]
rplU (F7984_14350): 50S ribosomal protein L21 [K02888]
rplV (F7984_00675): 50S ribosomal protein L22 [K02890]
F7984_00660: 50S ribosomal protein L23 [K02892]
F7984_00705: 50S ribosomal protein L24 [K02895]
F7984_00275: 50S ribosomal protein L25/general stress protein Ctc [K02897]
F7984_14340: 50S ribosomal protein L27 [K02899]
F7984_06605: 50S ribosomal protein L28 [K02902]
F7984_00690: 50S ribosomal protein L29 [K02904]
rpmD (F7984_00740): 50S ribosomal protein L30 [K02907]
rpmE (F7984_18125): 50S ribosomal protein L31 [K02909]
rpmF (F7984_06290): 50S ribosomal protein L32 [K02911]
rpmG (F7984_00560): 50S ribosomal protein L33 [K02913]
rpmG (F7984_13590): 50S ribosomal protein L33 [K02913]
F7984_18850: 50S ribosomal protein L34 [K02914]
rpmI (F7984_14995): 50S ribosomal protein L35 [K02916]
rpmJ (F7984_00775): 50S ribosomal protein L36 [K02919]

Name of this pathway: Ribosome - Pradoshia sp. D12
KEGG pathway prd03010
Class: Genetic Information Processing > Translation
